Organism: Setaria viridis
Source: MapMan bin assignment (PLAZA 5.0)

Genes assigned to this bin (1):
- LOC117851108 (ribosomal RNA small subunit methyltransferase, chloroplastic)

MapMan bin: Protein biosynthesis > ribosome biogenesis > rRNA biosynthesis > post-transcriptional rRNA modification > methylation > rRNA adenosine dimethylase (PFC)
Identifier: 17.1.1.2.1.3
Parent bin: Protein biosynthesis > ribosome biogenesis > rRNA biosynthesis > post-transcriptional rRNA modification > methylation
